Tetrahydrofolate interconversion in Christiangramia gaetbulicola

Class: One-carbon metabolism. Proteins placed by automatic annotation (unreviewed entries).

Member: glycine hydroxymethyltransferase (EC 2.1.2.1). Genes: glyA (C8P64_2811, A0A2T6AEZ8)
  (6R)-5,10-methylene-5,6,7,8-tetrahydrofolate + glycine + H2O = (6S)-5,6,7,8-tetrahydrofolate + L-serine [RHEA:15481]
Member: methylenetetrahydrofolate reductase (NADH) (EC 1.5.1.54); methylenetetrahydrofolate reductase [NAD(P)H] (EC 1.5.1.20). Genes: C8P64_0261 (A0A2T6AKL9)
  (6S)-5-methyl-5,6,7,8-tetrahydrofolate + NAD(+) = (6R)-5,10-methylene-5,6,7,8-tetrahydrofolate + NADH + H(+) [RHEA:19821]
Member: methenyltetrahydrofolate cyclohydrolase (EC 3.5.4.9); methylenetetrahydrofolate dehydrogenase (NADP(+)) (EC 1.5.1.5). Genes: folD (C8P64_2437, A0A2T6ADX4)
  (6R)-5,10-methenyltetrahydrofolate + H2O = (6R)-10-formyltetrahydrofolate + H(+) [RHEA:23700]
  (6R)-5,10-methylene-5,6,7,8-tetrahydrofolate + NADP(+) = (6R)-5,10-methenyltetrahydrofolate + NADPH [RHEA:22812]
